Organism: Saitozyma podzolica. Proteins placed by automatic annotation (unreviewed entries).

Sub-pathway: L-homoserine from L-aspartate
Step 3 of 3: homoserine dehydrogenase (EC 1.1.1.3). Genes: EHS25_008770 (A0A427YMP3)
  L-homoserine + NADP(+) = L-aspartate 4-semialdehyde + NADPH + H(+) [RHEA:15761]

Not placed at a step:
Other members. Genes: MET6 (EHS25_001250, A0A427YHT9)

Pathway: L-methionine biosynthesis via de novo pathway (amino-acid biosynthesis) in Saitozyma podzolica.
